A0A1D6I8A8
Organism: Zea mays

Ligands in cell-cell communication lists:
1. A0A3L6EH89: listed by PlantPhoneDB; from orthologs
2. A0A3L6FR66: listed by PlantPhoneDB; from orthologs
3. B6SHR9: listed by PlantPhoneDB; from orthologs
4. B6TNR1: listed by PlantPhoneDB; from orthologs
5. B6TWK8: listed by PlantPhoneDB; from orthologs
6. B6TYX6: listed by PlantPhoneDB; from orthologs
7. C0PJ37: listed by PlantPhoneDB; from orthologs